Dimethylallyl diphosphate biosynthesis in Marinobacter fuscus

Class: Isoprenoid biosynthesis. Proteins placed by automatic annotation (unreviewed entries).

Sub-pathway: dimethylallyl diphosphate from (2E)-4-hydroxy-3-methylbutenyl diphosphate
Step 1 of 1: 4-hydroxy-3-methylbut-2-enyl diphosphate reductase (EC 1.17.7.4). Genes: ispH (C7H09_12925, A0A2T1K7Z3)
  dimethylallyl diphosphate + 2 oxidized [2Fe-2S]-[ferredoxin] + H2O = (2E)-4-hydroxy-3-methylbut-2-enyl diphosphate + 2 reduced [2Fe-2S]-[ferredoxin] + 2 H(+) [RHEA:24825]
  isopentenyl diphosphate + 2 oxidized [2Fe-2S]-[ferredoxin] + H2O = (2E)-4-hydroxy-3-methylbut-2-enyl diphosphate + 2 reduced [2Fe-2S]-[ferredoxin] + 2 H(+) [RHEA:24488]
